Organism: Flavobacterium haoranii. Proteins placed by automatic annotation (unreviewed entries).

Sub-pathway: CTP from cytidine
Step 1 of 3: uridine/cytidine kinase (EC 2.7.1.48). Genes: SAMN05444337_1797 (A0A1M6IKW8)
  uridine + ATP = UMP + ADP + H(+) [RHEA:16825]
  cytidine + ATP = CMP + ADP + H(+) [RHEA:24674]

Pathway: CTP biosynthesis via salvage pathway (pyrimidine metabolism) in Flavobacterium haoranii.
